EMBL GEMs Corynebacterium flavescens OJ8: Membrane Lipid Metabolism
Organism: Corynebacterium flavescens OJ8
38 reactions and 8 genes.
The model file names no subsystems; reactions are grouped by the subsystem or pathway that their identifiers have in BiGG, VMH, KEGG or MetaCyc, so a group may be only a fragment of its pathway.

reaction | equation | compartment | EC | gene rule | PMID
Acetyl-CoA acyltransferase (hexadecanoyl-CoA), (r) | 3-Oxooctadecanoyl-CoA + CoA <=> Acetyl-CoA + Palmitoyl-CoA (n-C16:0CoA) | cytosol | - | CFLV_RS10670 [WP_075730512_1] | -
Acetyl-CoA C-acetyltransferase | 2 Acetyl-CoA <=> Acetoacetyl-CoA + CoA | cytosol | 2.3.1.9 | CFLV_RS03095 [WP_075729278_1] or CFLV_RS10670 [WP_075730512_1] or CFLV_RS12290 [WP_075730778_1] | -
3-hydroxyacyl-CoA dehydrogenase (acetoacetyl-CoA) | Acetoacetyl-CoA + H+ + NADH <=> (S)-3-Hydroxybutanoyl-CoA + NAD+ | cytosol | 1.1.1.35 | CFLV_RS03090 [WP_075729277_1] or CFLV_RS12300 [WP_075730780_1] | -
3-hydroxyacyl-CoA dehydratase (3-hydroxybutanoyl-CoA) | (S)-3-Hydroxybutanoyl-CoA <=> Crotonoyl-CoA + H2O | cytosol | 4.2.1.55 | CFLV_RS03090 [WP_075729277_1] or CFLV_RS12295 [WP_075730779_1] or WP_084559225.1 | -
3-hydroxyacyl-CoA dehydrogenase (acetoacetyl-CoA) | (S)-3-Hydroxybutanoyl-CoA + NAD+ => Acetoacetyl-CoA + H+ + NADH | cytosol | 1.1.1.35 | CFLV_RS10240 [WP_075730450_1] | -
3-ketoacyl-CoA thiolase | Acetoacetyl-CoA + CoA => 2 Acetyl-CoA | cytosol | 2.3.1.9 | CFLV_RS10670 [WP_075730512_1] | -
Acetyl-CoA C-acyltransferase (butanoyl-CoA) (r) | Acetyl-CoA + Butanoyl-CoA <=> 3-Oxohexanoyl-CoA + CoA | cytosol | 2.3.1.9 | CFLV_RS03095 [WP_075729278_1] or CFLV_RS10670 [WP_075730512_1] | -
3-hydroxyacyl-CoA dehydrogenase (3-oxohexanoyl-CoA) | 3-Oxohexanoyl-CoA + H+ + NADH <=> (S)-3-Hydroxyhexanoyl-CoA + NAD+ | cytosol | 1.1.1.35 | CFLV_RS03090 [WP_075729277_1] or CFLV_RS12300 [WP_075730780_1] | -
3-hydroxyacyl-CoA dehydratase (3-hydroxyhexanoyl-CoA) | (S)-3-Hydroxyhexanoyl-CoA <=> H2O + Trans-Hex-2-enoyl-CoA | cytosol | 4.2.1.74 | CFLV_RS03090 [WP_075729277_1] or CFLV_RS12295 [WP_075730779_1] or WP_084559225.1 | -
3-hydroxyacyl-CoA dehydrogenase (3-oxohexanoyl-CoA) | (S)-3-Hydroxyhexanoyl-CoA + NAD+ => 3-Oxohexanoyl-CoA + H+ + NADH | cytosol | 1.1.1.35 | CFLV_RS10240 [WP_075730450_1] | -
Acetyl-CoA C-acyltransferase (hexanoyl-CoA) (r) | Acetyl-CoA + Hexanoyl-CoA (n-C6:0CoA) <=> 3-Oxooctanoyl-CoA + CoA | cytosol | 2.3.1.9 | CFLV_RS10670 [WP_075730512_1] | -
3-hydroxyacyl-CoA dehydrogenase (3-oxooctanoyl-CoA) | 3-Oxooctanoyl-CoA + H+ + NADH <=> (S)-3-Hydroxyoctanoyl-CoA + NAD+ | cytosol | 1.1.1.35 | CFLV_RS03090 [WP_075729277_1] or CFLV_RS12300 [WP_075730780_1] | -
3-hydroxyacyl-CoA dehydratase (3-hydroxyoctanoyl-CoA) | (S)-3-Hydroxyoctanoyl-CoA <=> H2O + Trans-Oct-2-enoyl-CoA | cytosol | 4.2.1.74 | CFLV_RS03090 [WP_075729277_1] or CFLV_RS12295 [WP_075730779_1] or WP_084559225.1 | -
Acyl-CoA dehydrogenase (octanoyl-CoA) | FAD + Octanoyl-CoA (n-C8:0CoA) <=> FADH2 + Trans-Oct-2-enoyl-CoA | cytosol | 1.3.99.3 | - | -
3-hydroxyacyl-CoA dehydrogenase (3-oxooctanoyl-CoA) | (S)-3-Hydroxyoctanoyl-CoA + NAD+ => 3-Oxooctanoyl-CoA + H+ + NADH | cytosol | 1.1.1.35 | CFLV_RS10240 [WP_075730450_1] | -
Acetyl-CoA C-acyltransferase (octanoyl-CoA) (r) | Acetyl-CoA + Octanoyl-CoA (n-C8:0CoA) <=> 3-Oxodecanoyl-CoA + CoA | cytosol | 2.3.1.9 | CFLV_RS10670 [WP_075730512_1] | -
3-hydroxyacyl-CoA dehydrogenase (3-oxodecanoyl-CoA) | 3-Oxodecanoyl-CoA + H+ + NADH <=> (S)-3-Hydroxydecanoyl-CoA + NAD+ | cytosol | 1.1.1.35 | CFLV_RS03090 [WP_075729277_1] or CFLV_RS12300 [WP_075730780_1] | -
3-hydroxyacyl-CoA dehydratase (3-hydroxydecanoyl-CoA) | (S)-3-Hydroxydecanoyl-CoA <=> Trans-Dec-2-enoyl-CoA + H2O | cytosol | 4.2.1.74 | CFLV_RS03090 [WP_075729277_1] or CFLV_RS12295 [WP_075730779_1] or WP_084559225.1 | -
Acyl-CoA dehydrogenase (decanoyl-CoA) | Decanoyl-CoA (n-C10:0CoA) + FAD <=> Trans-Dec-2-enoyl-CoA + FADH2 | cytosol | 1.3.99.3 | - | -
3-hydroxyacyl-CoA dehydrogenase (3-oxodecanoyl-CoA) | (S)-3-Hydroxydecanoyl-CoA + NAD+ => 3-Oxodecanoyl-CoA + H+ + NADH | cytosol | 1.1.1.35 | CFLV_RS10240 [WP_075730450_1] | -
Acetyl-CoA C-acyltransferase (dodecanoyl-CoA) (r) | Acetyl-CoA + Dodecanoyl-CoA (n-C12:0CoA) <=> 3-Oxotetradecanoyl-CoA + CoA | cytosol | 2.3.1.9 | CFLV_RS10670 [WP_075730512_1] | -
3-hydroxyacyl-CoA dehydrogenase (3-oxotetradecanoyl-CoA) | 3-Oxotetradecanoyl-CoA + H+ + NADH <=> (S)-3-Hydroxytetradecanoyl-CoA + NAD+ | cytosol | 1.1.1.35 | CFLV_RS03090 [WP_075729277_1] or CFLV_RS12300 [WP_075730780_1] | -
3-hydroxyacyl-CoA dehydratase (3-hydroxytetradecanoyl-CoA) | (S)-3-Hydroxytetradecanoyl-CoA <=> H2O + Trans-Tetradec-2-enoyl-CoA | cytosol | 4.2.1.74 | CFLV_RS03090 [WP_075729277_1] or CFLV_RS12295 [WP_075730779_1] or WP_084559225.1 | -
3-cis-2-trans-enoyl-CoA isomerase | Tetradecenoyl-CoA (n-C14:1CoA) <=> Trans-Tetradec-2-enoyl-CoA | cytosol | 5.3.3.8 | WP_084559225.1 | -
3-hydroxyacyl-CoA dehydrogenase (3-oxotetradecanoyl-CoA) | (S)-3-Hydroxytetradecanoyl-CoA + NAD+ => 3-Oxotetradecanoyl-CoA + H+ + NADH | cytosol | 1.1.1.35 | CFLV_RS10240 [WP_075730450_1] | -
Acetyl-CoA C-acyltransferase (tetradecanoyl-CoA) (r) | Acetyl-CoA + Tetradecanoyl-CoA (n-C14:0CoA) <=> 3-Oxohexadecanoyl-CoA + CoA | cytosol | 2.3.1.9 | CFLV_RS10670 [WP_075730512_1] | -
3-hydroxyacyl-CoA dehydrogenase (3-oxohexadecanoyl-CoA) | 3-Oxohexadecanoyl-CoA + H+ + NADH <=> (S)-3-Hydroxyhexadecanoyl-CoA + NAD+ | cytosol | 1.1.1.35 | CFLV_RS03090 [WP_075729277_1] or CFLV_RS12300 [WP_075730780_1] | -
3-hydroxyacyl-CoA dehydratase (3-hydroxyhexadecanoyl-CoA) | (S)-3-Hydroxyhexadecanoyl-CoA <=> H2O + Trans-Hexadec-2-enoyl-CoA | cytosol | 4.2.1.74 | CFLV_RS03090 [WP_075729277_1] or CFLV_RS12295 [WP_075730779_1] or WP_084559225.1 | -
3-cis-2-trans-enoyl-CoA isomerase | Hexadecenoyl-CoA (n-C16:1CoA) <=> Trans-Hexadec-2-enoyl-CoA | cytosol | 5.3.3.8 | WP_084559225.1 | -
3-hydroxyacyl-CoA dehydrogenase (3-oxohexadecanoyl-CoA) | (S)-3-Hydroxyhexadecanoyl-CoA + NAD+ => 3-Oxohexadecanoyl-CoA + H+ + NADH | cytosol | 1.1.1.35 | CFLV_RS10240 [WP_075730450_1] | -
Acetyl-CoA carboxylase | Acetyl-CoA + ATP + Bicarbonate => ADP + H+ + Malonyl-CoA + Phosphate | cytosol | 6.4.1.2 | - | -
Malonyl-CoA-ACP transacylase | Acyl carrier protein + Malonyl-CoA <=> CoA + Malonyl-[acyl-carrier protein] | cytosol | 2.3.1.86 | - | -
3-cis-2-trans-enoyl-CoA isomerase | Octadecenoyl-CoA (n-C18:1CoA) <=> Trans-Octadec-2-enoyl-CoA | cytosol | 5.3.3.8 | WP_084559225.1 | -
3-hydroxyacyl-CoA dehydratase (3-hydroxyoctadecanoyl-CoA) | (S)-3-Hydroxyoctadecanoyl-CoA <=> H2O + Trans-Octadec-2-enoyl-CoA | cytosol | 4.2.1.134 | WP_084559225.1 | -
3-hydroxyacyl-CoA dehydrogenase (3-oxooctadecanoyl-CoA), peroxisomal | 3-Oxooctadecanoyl-CoA + H+ + NADH <=> (S)-3-Hydroxyoctadecanoyl-CoA + NAD+ | cytosol | 1.1.1.35 | CFLV_RS12300 [WP_075730780_1] | -
Acetyl-CoA C-acyltransferase (decanoyl-CoA) (r) | 3-Oxododecanoyl-CoA + CoA => Acetyl-CoA + Decanoyl-CoA (n-C10:0CoA) | cytosol | 2.3.1.9 | CFLV_RS10670 [WP_075730512_1] | -
3-hydroxyacyl-CoA dehydrogenase (3-oxododecanoyl-CoA) | 3-Oxododecanoyl-CoA + H+ + NADH <=> (S)-3-Hydroxydodecanoyl-CoA + NAD+ | cytosol | 1.1.1.35 | CFLV_RS03090 [WP_075729277_1] or CFLV_RS12300 [WP_075730780_1] | -
3-hydroxyacyl-CoA dehydrogenase (3-oxododecanoyl-CoA) | (S)-3-Hydroxydodecanoyl-CoA + NAD+ => 3-Oxododecanoyl-CoA + H+ + NADH | cytosol | 1.1.1.35 | CFLV_RS10240 [WP_075730450_1] | -

Genes: CFLV_RS03095, CFLV_RS10670, CFLV_RS12290, WP_084559225.1, CFLV_RS03090, CFLV_RS12295, CFLV_RS12300, CFLV_RS10240